# Amino sugar and nucleotide sugar metabolism - Anastrepha obliqua (West Indian fruit fly)
KEGG pathway aoq00520
Organism: Anastrepha obliqua (West Indian fruit fly) (Eukaryotes > Animals > Insects > Diptera)
Derived from the reference map by orthology, which does not show that the pathway is active here.
Only part of this genome's gene assignments is listed here.
Class: Metabolism > Glycan biosynthesis and metabolism

[UDP-Glc biosynthesis, Glc => UDP-Glc (module M00549, complete in this genome)]
1) alpha-D-Glucose => alpha-D-Glucose 6-phosphate. ATP + alpha-D-Glucose <=> ADP + alpha-D-Glucose 6-phosphate (R01786, EC 2.7.1.1). Catalysed by hexokinase: Hex-A (129239022), 129243863, 129245443.
2) alpha-D-Glucose 6-phosphate <=> D-Glucose 1-phosphate. D-Glucose 1-phosphate <=> alpha-D-Glucose 6-phosphate (R00959, EC 5.4.2.2). Catalysed by phosphoglucomutase: Pgm2a (129245323).
3) D-Glucose 1-phosphate <=> UDP-glucose. UTP + D-Glucose 1-phosphate <=> Diphosphate + UDP-glucose (R00289, EC 2.7.7.9). Catalysed by UTP--glucose-1-phosphate uridylyltransferase: UGP (129240135).

[UDP-GlcNAc biosynthesis, eukaryotes, Fru-6P => UDP-GlcNAc (module M00892, complete in this genome)]
1) D-Fructose 6-phosphate => D-Glucosamine 6-phosphate. Reaction R00768.
2) D-Glucosamine 6-phosphate => N-Acetyl-D-glucosamine 6-phosphate. Acetyl-CoA + D-Glucosamine 6-phosphate <=> CoA + N-Acetyl-D-glucosamine 6-phosphate (R02058, EC 2.3.1.4). Catalysed by glucosamine-phosphate N-acetyltransferase: Gnpnat (129241248).
3) N-Acetyl-D-glucosamine 6-phosphate <=> N-Acetyl-alpha-D-glucosamine 1-phosphate (R08193, EC 5.4.2.3). Catalysed by phosphoacetylglucosamine mutase: nst (129241465).
4) N-Acetyl-alpha-D-glucosamine 1-phosphate => UDP-N-acetyl-alpha-D-glucosamine. UTP + N-Acetyl-alpha-D-glucosamine 1-phosphate <=> Diphosphate + UDP-N-acetyl-alpha-D-glucosamine (R00416, EC 2.7.7.23). Catalysed by UDP-N-acetylglucosamine/UDP-N-acetylgalactosamine diphosphorylase: mmy (129248204).

[UDP-Gal biosynthesis, Gal => UDP-Gal (module M00554, complete in this genome)]
1) alpha-D-Galactose => alpha-D-Galactose 1-phosphate. ATP + alpha-D-Galactose <=> ADP + alpha-D-Galactose 1-phosphate (R01092, EC 2.7.1.6). Catalysed by galactokinase: 129238801.
2) alpha-D-Galactose 1-phosphate <=> UDP-alpha-D-galactose. UDP-glucose + alpha-D-Galactose 1-phosphate <=> D-Glucose 1-phosphate + UDP-alpha-D-galactose (R00955, EC 2.7.7.12). Catalysed by UDPglucose--hexose-1-phosphate uridylyltransferase: Galt (129235982).

[GDP-Man biosynthesis, Man => GDP-Man (module M01015, complete in this genome)]
1) D-Mannose => D-Mannose 6-phosphate. ATP + D-Mannose <=> ADP + D-Mannose 6-phosphate (R01326, EC 2.7.1.1). Catalysed by hexokinase: Hex-A, 129243863, 129245443.
2) D-Mannose 6-phosphate <=> D-Mannose 1-phosphate (R01818, EC 5.4.2.8). Catalysed by phosphomannomutase: Pmm2 (129240684).
3) D-Mannose 1-phosphate <=> GDP-mannose. Reaction R00885.

[UDP-Xyl/L-Ara biosynthesis, UDP-Glc => UDP-Xyl => UDP-L-Ala (module M00997, partly present)]
1) UDP-glucose => UDP-glucuronate. UDP-glucose + H2O + 2 NAD+ <=> UDP-glucuronate + 2 NADH + 2 H+ (R00286, EC 1.1.1.22). Catalysed by UDPglucose 6-dehydrogenase: sgl (129240792).
2) UDP-glucuronate => UDP-D-xylose. UDP-glucuronate <=> UDP-D-xylose + CO2 (R01384, EC 4.1.1.35). Catalysed by UDP-glucuronate decarboxylase: Uxs (129241460).
3) UDP-D-xylose <=> UDP-L-arabinose. Reaction R01473.

[Further reactions]
N-Acetyl-alpha-D-galactosamine 1-phosphate <=> UDP-N-acetyl-D-galactosamine. UTP + N-Acetyl-alpha-D-galactosamine 1-phosphate <=> Diphosphate + UDP-N-acetyl-D-galactosamine (R10183, EC 2.7.7.83). Catalysed by UDP-N-acetylglucosamine/UDP-N-acetylgalactosamine diphosphorylase: mmy.
N-Acetyl-D-glucosamine => N-Acetyl-D-glucosamine 6-phosphate. ATP + N-Acetyl-D-glucosamine <=> ADP + N-Acetyl-D-glucosamine 6-phosphate (R01201, EC 2.7.1.59). Catalysed by N-acetylglucosamine kinase: 129239054.
D-Fructose 6-phosphate <=> D-Mannose 6-phosphate. D-Mannose 6-phosphate <=> D-Fructose 6-phosphate (R00772, EC 5.3.1.8). Catalysed by mannose-6-phosphate isomerase: Mpi (129247507).
UDP-glucose <=> UDP-alpha-D-galactose (R00291, EC 5.1.3.2). Catalysed by UDP-glucose 4-epimerase: Gale (129243122).
D-Glucosamine 6-phosphate => D-Fructose 6-phosphate. D-Glucosamine 6-phosphate + H2O <=> D-Fructose 6-phosphate + Ammonia (R00765, EC 3.5.99.6). Catalysed by glucosamine-6-phosphate deaminase: Oscillin (129248130).
Chitin => N-Acetyl-D-glucosamine. Chitin + H2O <=> N-Acetyl-D-glucosamine + Chitin (R01206, EC 3.2.1.14). Catalysed by chitinase: 129241526.
N-Acetyl-D-glucosamine 6-phosphate => D-Glucosamine 6-phosphate. N-Acetyl-D-glucosamine 6-phosphate + H2O <=> D-Glucosamine 6-phosphate + Acetate (R02059, EC 3.5.1.25). Catalysed by N-acetylglucosamine-6-phosphate deacetylase: 129239267.
D-Glucosamine => D-Glucosamine 6-phosphate. ATP + D-Glucosamine <=> ADP + D-Glucosamine 6-phosphate (R01961, EC 2.7.1.1). Catalysed by hexokinase: Hex-A, 129243863, 129245443.
Chitin => Chitobiose. Chitin + H2O <=> Chitobiose + Chitin (R02334, EC 3.2.1.14). Catalysed by chitinase: 129241526.
Chitobiose => N-Acetyl-D-glucosamine. Chitobiose + H2O <=> 2 N-Acetyl-D-glucosamine (R00022, EC 3.2.1.52). Catalysed by hexosaminidase: Hexo1 (129241177), 129242720, 129242853.
alpha-D-Glucose 6-phosphate <=> beta-D-Fructose 6-phosphate (R02740, EC 5.3.1.9). Catalysed by glucose-6-phosphate isomerase: Pgi (129246061).
alpha-D-Glucose 6-phosphate <=> D-Fructose 6-phosphate (R13199, EC 5.3.1.9). Catalysed by glucose-6-phosphate isomerase: Pgi.
D-Fructose => D-Fructose 6-phosphate. ATP + D-Fructose <=> ADP + D-Fructose 6-phosphate (R00760, EC 2.7.1.1). Catalysed by hexokinase: Hex-A, 129243863, 129245443.
N-Acetyl-D-galactosamine => N-Acetyl-alpha-D-galactosamine 1-phosphate. N-Acetyl-D-galactosamine + ATP <=> N-Acetyl-alpha-D-galactosamine 1-phosphate + ADP (R08967, EC 2.7.1.157). Catalysed by N-acetylgalactosamine kinase: Galk (129241424).

[Modules complete in this genome]
UDP-Glc biosynthesis, Glc => UDP-Glc (M00549)
UDP-Gal biosynthesis, Gal => UDP-Gal (M00554)
UDP-GlcNAc biosynthesis, eukaryotes, Fru-6P => UDP-GlcNAc (M00892)
UDP-GlcNAc biosynthesis, GlcNAc => UDP-GlcNAc (M01003)
GDP-Man biosynthesis, Man => GDP-Man (M01015)
GDP-Man biosynthesis, Fru-6P => GDP-Man (M01000)
